Molybdopterin biosynthesis in Pseudidiomarina taiwanensis

Class: Cofactor biosynthesis. Proteins placed by automatic annotation (unreviewed entries).

Member: molybdopterin synthase (EC 2.8.1.12). Genes: CWI83_08915 (A0A432ZEZ9)
  2 [molybdopterin-synthase sulfur-carrier protein]-C-terminal-Gly-aminoethanethioate + cyclic pyranopterin phosphate + H2O = molybdopterin + 2 [molybdopterin-synthase sulfur-carrier protein]-C-terminal Gly-Gly + 2 H(+) [RHEA:26333]
Member: molybdopterin molybdotransferase (EC 2.10.1.1). Genes: CWI83_08930 (A0A432ZEV7)
  adenylyl-molybdopterin + molybdate = Mo-molybdopterin + AMP + H(+) [RHEA:35047]
Member: GTP 3',8-cyclase (EC 4.1.99.22). Genes: CWI83_08890 (A0A432ZER5)
  GTP + AH2 + S-adenosyl-L-methionine = (8S)-3',8-cyclo-7,8-dihydroguanosine 5'-triphosphate + 5'-deoxyadenosine + L-methionine + A + H(+) [RHEA:49576]
Member: cyclic pyranopterin monophosphate synthase (EC 4.6.1.17). Genes: moaC (CWI83_08905, A0A432ZET5)
  (8S)-3',8-cyclo-7,8-dihydroguanosine 5'-triphosphate = cyclic pyranopterin phosphate + diphosphate [RHEA:49580]
Other members. Genes: moaB (CWI83_08900, A0A432ZES1), moaD (CWI83_08910, A0A432ZEZ2)
